# Solute transport > primary active transport > ABC superfamily > ABC2 family > subfamily ABCG transporter

Organism: Avicennia marina
Source: MapMan bin assignment (PLAZA 5.0)

Genes assigned to this bin (47):
- MSTRG.11105
- MSTRG.19167
- MSTRG.18442
- MSTRG.27072
- MSTRG.10283
- MSTRG.23220
- MSTRG.17602
- MSTRG.21098
- MSTRG.12825
- MSTRG.4749
- MSTRG.16599
- MSTRG.310
- MSTRG.22709
- MSTRG.27526
- MSTRG.27372
- MSTRG.11102
- MSTRG.14372
- MSTRG.10627
- MSTRG.3766
- MSTRG.25840
- MSTRG.5164
- MSTRG.23464
- MSTRG.10356
- MSTRG.11571
- MSTRG.9107
- MSTRG.21054
- MSTRG.13976
- MSTRG.23357
- MSTRG.25742
- MSTRG.12359
- MSTRG.19059
- MSTRG.5704
- MSTRG.7698
- MSTRG.1525
- MSTRG.27478
- MSTRG.10412
- MSTRG.386
- MSTRG.21364
- MSTRG.22711
- MSTRG.1759
- MSTRG.25862
- MSTRG.13574
- MSTRG.11864
- MSTRG.25836
- MSTRG.12461
- MSTRG.11104
- MSTRG.25870

Identifier: 24.1.3.2.2
Parent bin: Solute transport > primary active transport > ABC superfamily > ABC2 family
